A KEGG organism pathway
Organism: Misgurnus anguillicaudatus (oriental weatherfish) (Eukaryotes > Animals > Fishes > Cypriniformes)
Genes are placed on KEGG's reference pathway by orthology. The organism may not use every step.

## Genes
pole (129439695): DNA polymerase epsilon subunit 1 [K02324; EC 2.7.7.7]
pole2 (129417083): DNA polymerase epsilon subunit 2 [K02325; EC 2.7.7.7]
pole3 (129440285): DNA polymerase epsilon subunit 3 [K02326; EC 2.7.7.7]
pold1 (129436253): DNA polymerase delta subunit 1 [K02327; EC 2.7.7.7]
pold2 (129414209): DNA polymerase delta subunit 2 [K02328]
polb (129413993): DNA polymerase beta [K02330; EC 2.7.7.7, 4.2.99.-]
polg (129433845): DNA polymerase subunit gamma-1 [K02332; EC 2.7.7.7]
pold3 (129424248): DNA polymerase delta subunit 3 [K03504]
pold4 (129444326): DNA polymerase delta subunit 4 [K03505]
pole4 (129427614): DNA polymerase epsilon subunit 4 [K03506; EC 2.7.7.7]
poll (129444350): DNA polymerase lambda [K03512; EC 2.7.7.7, 4.2.99.-]
129413907: A/G-specific adenine glycosylase [K03575; EC 3.2.2.31]
ungb (129440245): uracil-DNA glycosylase [K03648; EC 3.2.2.27]
unga (129441108): uracil-DNA glycosylase [K03648; EC 3.2.2.27]
mpg (129431240): DNA-3-methyladenine glycosylase [K03652; EC 3.2.2.21]
ogg1 (129414658): N-glycosylase/DNA lyase [K03660; EC 3.2.2.-, 4.2.99.18]
fen1 (129425897): flap endonuclease-1 [K04799; EC 3.1.-.-]
129442432: flap endonuclease-1 [K04799; EC 3.1.-.-]
pcna (129446603): proliferating cell nuclear antigen [K04802]
parga (129415561): poly(ADP-ribose) glycohydrolase [K07759; EC 3.2.1.143]
129421494: poly(ADP-ribose) glycohydrolase [K07759; EC 3.2.1.143]
pnkp (129437758): bifunctional polynucleotide phosphatase/kinase [K08073; EC 3.1.3.32, 2.7.1.78]
neil1 (129434256): endonuclease VIII-like 1 [K10567; EC 3.2.2.-, 4.2.99.18]
neil3 (129422010): endonuclease VIII-like 3 [K10569; EC 3.2.2.-, 4.2.99.18]
lig1 (129443000): DNA ligase 1 [K10747; EC 6.5.1.1, 6.5.1.6, 6.5.1.7]
rfc1 (129444636): replication factor C subunit 1 [K10754]
rfc2 (129423534): replication factor C subunit 2 [K10755]
rfc4 (129427542): replication factor C subunit 4 isoform X1 [K10755]
rfc5 (129439689): replication factor C subunit 5 [K10756]
rfc3 (129446799): replication factor C subunit 3 [K10756]
129420303: AP endonuclease 1 [K10771; EC 3.1.11.2]
apex1 (129431829): AP endonuclease 1 [K10771; EC 3.1.11.2]
nthl1 (129443976): endonuclease III [K10773; EC 3.2.2.-, 4.2.99.18]
lig3 (129440922): DNA ligase 3 [K10776; EC 6.5.1.1]
parp2 (129441887): poly [ADP-ribose] polymerase 2 isoform X1 [K10798, K28005; EC 2.4.2.-, 2.4.2.30]
parp3 (129450601): protein mono-ADP-ribosyltransferase PARP3 [K10798; EC 2.4.2.-]
129452314: protein mono-ADP-ribosyltransferase PARP4-like isoform X1 [K10798; EC 2.4.2.-]
129452316: protein mono-ADP-ribosyltransferase PARP4-like isoform X1 [K10798; EC 2.4.2.-]
smug1 (129427901): single-strand selective monofunctional uracil DNA glycosylase [K10800; EC 3.2.2.-]
mbd4 (129414012): methyl-CpG-binding domain protein 4 isoform X1 [K10801; EC 3.2.2.-]
hmgb1b (129438233): high mobility group protein B1b [K10802]
hmgb1a (129446737): high mobility group protein B1a [K10802]
xndc1n (129424195): DNA-repair protein XRCC1 [K10803]
xrcc1 (129448911): DNA-repair protein XRCC1 [K10803]
tdp1 (129417451): tyrosyl-DNA phosphodiesterase 1 [K10862; EC 3.1.4.-]
aptx (129444056): aprataxin [K10863; EC 3.6.1.70, 3.6.1.71, 3.6.1.72]
adprs (129417221): poly(ADP-ribose) glycohydrolase ARH3 [K11687; EC 3.2.1.143]
tdg.1 (129433890): thymine-DNA glycosylase [K20813; EC 3.2.2.29]
tdg.2 (129433892): thymine-DNA glycosylase [K20813; EC 3.2.2.29]
parp1 (129428994): LOW QUALITY PROTEIN: poly [ADP-ribose] polymerase 1 [K24070; EC 2.4.2.30]

Name of this pathway: Base excision repair - Misgurnus anguillicaudatus (oriental weatherfish)
KEGG pathway manu03410
Class: Genetic Information Processing > Replication and repair
